Organism: Rhipicephalus pulchellus. Proteins placed by automatic annotation (unreviewed entries).

Sub-pathway: L-serine from 3-phospho-D-glycerate
Step 1 of 3: phosphoglycerate dehydrogenase (EC 1.1.1.95). Genes: L7M743
  (2R)-3-phosphoglycerate + NAD(+) = 3-phosphooxypyruvate + NADH + H(+) [RHEA:12641]
Step 2 of 3: phosphoserine transaminase (EC 2.6.1.52). Genes: L7LQW2, L7LU65, L7M1W4
  O-phospho-L-serine + 2-oxoglutarate = 3-phosphooxypyruvate + L-glutamate [RHEA:14329]
  4-(phosphooxy)-L-threonine + 2-oxoglutarate = (R)-3-hydroxy-2-oxo-4-phosphooxybutanoate + L-glutamate [RHEA:16573]

Not placed at a step:
Other members. Genes: L7M7W7

Pathway: L-serine biosynthesis (amino-acid biosynthesis) in Rhipicephalus pulchellus.
